Pathway: Aminoacyl-tRNA biosynthesis - Microbulbifer hydrolyticus
KEGG pathway mhyd00970
Organism: Microbulbifer hydrolyticus (Prokaryotes > Bacteria > other Gammaproteobacteria > Microbulbifer)
The steps and any description are KEGG's general ones. This genome's genes are matched to them by orthology.
Class: Genetic Information Processing > Translation

Reactions:
- L-Tyrosine => L-Tyrosyl-tRNA(Tyr). ATP + L-Tyrosine + tRNA(Tyr) <=> AMP + Diphosphate + L-Tyrosyl-tRNA(Tyr) (R02918, EC 6.1.1.1). Catalysed by tyrosyl-tRNA synthetase: tyrS (GTQ55_15880).
- L-Alanine => L-Alanyl-tRNA. ATP + L-Alanine + tRNA(Ala) <=> AMP + Diphosphate + L-Alanyl-tRNA (R03038, EC 6.1.1.7). Catalysed by alanyl-tRNA synthetase: alaS (GTQ55_05755).
- L-Arginine => L-Arginyl-tRNA(Arg). ATP + L-Arginine + tRNA(Arg) <=> AMP + Diphosphate + L-Arginyl-tRNA(Arg) (R03646, EC 6.1.1.19). Catalysed by arginyl-tRNA synthetase: argS (GTQ55_13685).
- L-Asparagine => L-Asparaginyl-tRNA(Asn). ATP + L-Asparagine + tRNA(Asn) <=> AMP + Diphosphate + L-Asparaginyl-tRNA(Asn) (R03648, EC 6.1.1.22). Catalysed by asparaginyl-tRNA synthetase: asnS (GTQ55_09360).
- L-Asparaginyl-tRNA(Asn) => L-Aspartyl-tRNA(Asn). L-Asparaginyl-tRNA(Asn) + L-Glutamate + Orthophosphate + ADP <=> L-Aspartyl-tRNA(Asn) + L-Glutamine + ATP + H2O (R04212, EC 6.3.5.6). Catalysed by aspartyl-tRNA(Asn)/glutamyl-tRNA(Gln) amidotransferase subunit A: gatA (GTQ55_05065), GTQ55_05265; aspartyl-tRNA(Asn)/glutamyl-tRNA(Gln) amidotransferase subunit B: gatB (GTQ55_05060); aspartyl-tRNA(Asn)/glutamyl-tRNA(Gln) amidotransferase subunit C: gatC (GTQ55_05070).
- L-Cysteine => L-Cysteinyl-tRNA(Cys). ATP + L-Cysteine + tRNA(Cys) <=> AMP + Diphosphate + L-Cysteinyl-tRNA(Cys) (R03650, EC 6.1.1.16). Catalysed by cysteinyl-tRNA synthetase: GTQ55_07895.
- L-Glutamine => Glutaminyl-tRNA. ATP + L-Glutamine + tRNA(Gln) <=> AMP + Diphosphate + Glutaminyl-tRNA (R03652, EC 6.1.1.18). Catalysed by glutaminyl-tRNA synthetase: GTQ55_07890.
- Glutaminyl-tRNA => L-Glutamyl-tRNA(Gln). Glutaminyl-tRNA + L-Glutamate + Orthophosphate + ADP <=> L-Glutamyl-tRNA(Gln) + L-Glutamine + ATP + H2O (R03905, EC 6.3.5.7). Catalysed by aspartyl-tRNA(Asn)/glutamyl-tRNA(Gln) amidotransferase subunit A: gatA, GTQ55_05265; aspartyl-tRNA(Asn)/glutamyl-tRNA(Gln) amidotransferase subunit B: gatB; aspartyl-tRNA(Asn)/glutamyl-tRNA(Gln) amidotransferase subunit C: gatC.
- Glycine => Glycyl-tRNA(Gly). ATP + Glycine + tRNA(Gly) <=> AMP + Diphosphate + Glycyl-tRNA(Gly) (R03654, EC 6.1.1.14). Catalysed by glycyl-tRNA synthetase alpha chain: glyQ (GTQ55_17695); glycyl-tRNA synthetase beta chain: GTQ55_17700.
- L-Histidine => L-Histidyl-tRNA(His). ATP + L-Histidine + tRNA(His) <=> AMP + Diphosphate + L-Histidyl-tRNA(His) (R03655, EC 6.1.1.21). Catalysed by histidyl-tRNA synthetase: hisS (GTQ55_12945).
- L-Isoleucine => L-Isoleucyl-tRNA(Ile). ATP + L-Isoleucine + tRNA(Ile) <=> AMP + Diphosphate + L-Isoleucyl-tRNA(Ile) (R03656, EC 6.1.1.5). Catalysed by isoleucyl-tRNA synthetase: ileS (GTQ55_04115).
- L-Leucine => L-Leucyl-tRNA. ATP + L-Leucine + tRNA(Leu) <=> AMP + Diphosphate + L-Leucyl-tRNA (R03657, EC 6.1.1.4). Catalysed by leucyl-tRNA synthetase: GTQ55_12715.
- L-Lysine => L-Lysyl-tRNA. ATP + L-Lysine + tRNA(Lys) <=> AMP + Diphosphate + L-Lysyl-tRNA (R03658, EC 6.1.1.6). Catalysed by lysyl-tRNA synthetase, class II: lysS (GTQ55_11245).
- L-Methionine => L-Methionyl-tRNA. ATP + L-Methionine + tRNA(Met) <=> AMP + Diphosphate + L-Methionyl-tRNA (R03659, EC 6.1.1.10). Catalysed by methionyl-tRNA synthetase: metG (GTQ55_04630).
- L-Methionyl-tRNA + 10-Formyltetrahydrofolate <=> Tetrahydrofolate + N-Formylmethionyl-tRNA (R03940, EC 2.1.2.9). Catalysed by methionyl-tRNA formyltransferase: GTQ55_17665.
- L-Phenylalanine => L-Phenylalanyl-tRNA(Phe). ATP + L-Phenylalanine + tRNA(Phe) <=> AMP + Diphosphate + L-Phenylalanyl-tRNA(Phe) (R03660, EC 6.1.1.20). Catalysed by phenylalanyl-tRNA synthetase alpha chain: pheS (GTQ55_10600); phenylalanyl-tRNA synthetase beta chain: pheT (GTQ55_10595).
- L-Proline => L-Prolyl-tRNA(Pro). ATP + L-Proline + tRNA(Pro) <=> AMP + Diphosphate + L-Prolyl-tRNA(Pro) (R03661, EC 6.1.1.15). Catalysed by prolyl-tRNA synthetase: GTQ55_04730.
- L-Serine => L-Seryl-tRNA(Ser). ATP + L-Serine + tRNA(Ser) <=> AMP + Diphosphate + L-Seryl-tRNA(Ser) (R03662, EC 6.1.1.11). Catalysed by seryl-tRNA synthetase: serS (GTQ55_09115).
- L-Threonine => L-Threonyl-tRNA(Thr). ATP + L-Threonine + tRNA(Thr) <=> AMP + Diphosphate + L-Threonyl-tRNA(Thr) (R03663, EC 6.1.1.3). Catalysed by threonyl-tRNA synthetase: thrS (GTQ55_10620).
- L-Tryptophan => L-Tryptophanyl-tRNA(Trp). ATP + L-Tryptophan + tRNA(Trp) <=> AMP + Diphosphate + L-Tryptophanyl-tRNA(Trp) (R03664, EC 6.1.1.2). Catalysed by tryptophanyl-tRNA synthetase: GTQ55_11050.
- L-Valine => L-Valyl-tRNA(Val). ATP + L-Valine + tRNA(Val) <=> AMP + Diphosphate + L-Valyl-tRNA(Val) (R03665, EC 6.1.1.9). Catalysed by valyl-tRNA synthetase: GTQ55_12595.
- L-Aspartate => L-Aspartyl-tRNA(Asp). tRNA(Asp) + L-Aspartate + ATP <=> L-Aspartyl-tRNA(Asp) + Diphosphate + AMP (R05577, EC 6.1.1.12). Catalysed by aspartyl-tRNA synthetase: aspS (GTQ55_04745).
- L-Glutamate => L-Glutamyl-tRNA(Glu). tRNA(Glu) + L-Glutamate + ATP <=> L-Glutamyl-tRNA(Glu) + Diphosphate + AMP (R05578, EC 6.1.1.17). Catalysed by glutamyl-tRNA synthetase: GTQ55_13895.
- L-Serine => L-Seryl-tRNA(Sec). ATP + L-Serine + tRNA(Sec) <=> AMP + Diphosphate + L-Seryl-tRNA(Sec) (R08218, EC 6.1.1.11). Catalysed by seryl-tRNA synthetase: serS.

Other genes on the map:
- GTQ55_04280: tRNA-Ala [K14218]
- GTQ55_05785: tRNA-Ala [K14218]
- GTQ55_13885: tRNA-Ala [K14218]
- GTQ55_15840: tRNA-Ala [K14218]
- GTQ55_15865: tRNA-Ala [K14218]
- GTQ55_06215: tRNA-Arg [K14219]
- GTQ55_07295: tRNA-Arg [K14219]
- GTQ55_07960: tRNA-Arg [K14219]
- GTQ55_10460: tRNA-Arg [K14219]
- GTQ55_10470: tRNA-Arg [K14219]
- GTQ55_10490: tRNA-Arg [K14219]
- GTQ55_17030: tRNA-Arg [K14219]
- GTQ55_10495: tRNA-Asn [K14220]
- GTQ55_10700: tRNA-Asn [K14220]
- GTQ55_07355: tRNA-Asp [K14221]
- GTQ55_07985: tRNA-Asp [K14221]
- GTQ55_08690: tRNA-Cys [K14222]
- GTQ55_04950: tRNA-Gln [K14223]
- GTQ55_04985: tRNA-Gln [K14223]
- GTQ55_10520: tRNA-Glu [K14224]
- GTQ55_12340: tRNA-Glu [K14224]
- GTQ55_12350: tRNA-Glu [K14224]
- GTQ55_12335: tRNA-Gly [K14225]
- GTQ55_12345: tRNA-Gly [K14225]
- GTQ55_14845: tRNA-Gly [K14225]
- GTQ55_07965: tRNA-His [K14226]
- GTQ55_04275: tRNA-Ile [K14227]
- GTQ55_05780: tRNA-Ile [K14227]
- GTQ55_15845: tRNA-Ile [K14227]
- GTQ55_15870: tRNA-Ile [K14227]
- GTQ55_00940: tRNA-Leu [K14228]
- GTQ55_01860: tRNA-Leu [K14228]
- GTQ55_05800: tRNA-Leu [K14228]
- GTQ55_07590: tRNA-Leu [K14228]
- GTQ55_08685: tRNA-Leu [K14228]
- GTQ55_10485: tRNA-Leu [K14228]
- GTQ55_14270: tRNA-Leu [K14228]
- GTQ55_04815: tRNA-Lys [K14229]
- GTQ55_04820: tRNA-Lys [K14229]
- GTQ55_04955: tRNA-Met [K14230]
- GTQ55_10505: tRNA-Met [K14230]
- GTQ55_10530: tRNA-Met [K14230]
- GTQ55_14120: tRNA-Met [K14230]
- GTQ55_14125: tRNA-Met [K14230]
- GTQ55_16205: tRNA-Ile [K14230]
- GTQ55_01465: tRNA-Phe [K14231]
- GTQ55_07955: tRNA-Pro [K14232]
- GTQ55_08700: tRNA-Pro [K14232]
- GTQ55_10580: tRNA-Pro [K14232]
- GTQ55_05770: tRNA-Ser [K14233]
- GTQ55_09460: tRNA-Ser [K14233]
- GTQ55_12300: tRNA-Ser [K14233]
- GTQ55_14840: tRNA-Thr [K14234]
- GTQ55_14855: tRNA-Thr [K14234]
- GTQ55_10510: tRNA-Trp [K14235]
- GTQ55_14830: tRNA-Trp [K14235]
- GTQ55_14850: tRNA-Tyr [K14236]
- GTQ55_07360: tRNA-Val [K14237]
- GTQ55_07980: tRNA-Val [K14237]
- GTQ55_10625: tRNA-Val [K14237]
